Riboflavin biosynthesis in Halogranum rubrum

Class: Cofactor biosynthesis. Proteins placed by automatic annotation (unreviewed entries).

Sub-pathway: 2-hydroxy-3-oxobutyl phosphate from D-ribulose 5-phosphate
Step 1 of 1: 3,4-dihydroxy-2-butanone-4-phosphate synthase (EC 4.1.99.12). Genes: SAMN04487950_3059 (A0A1I4G896)
  D-ribulose 5-phosphate = (2S)-2-hydroxy-3-oxobutyl phosphate + formate + H(+) [RHEA:18457]

Sub-pathway: riboflavin from 2-hydroxy-3-oxobutyl phosphate and 5-amino-6-(D-ribitylamino)uracil
Step 1 of 2: 6,7-dimethyl-8-ribityllumazine synthase (EC 2.5.1.78). Genes: ribH (SAMN04487950_2404, A0A1I4EVN5)
  (2S)-2-hydroxy-3-oxobutyl phosphate + 5-amino-6-(D-ribitylamino)uracil = 6,7-dimethyl-8-(1-D-ribityl)lumazine + phosphate + 2 H2O + H(+) [RHEA:26152]

Not placed at a step:
Member: 2,5-diamino-6-(ribosylamino)-4(3H)-pyrimidinone 5'-phosphate reductase (EC 1.1.1.302). Genes: SAMN04487950_2797 (A0A1I4FDP4)
  2,5-diamino-6-(1-D-ribitylamino)pyrimidin-4(3H)-one 5'-phosphate + NAD(+) = 2,5-diamino-6-(1-D-ribosylamino)pyrimidin-4(3H)-one 5'-phosphate + NADH + H(+) [RHEA:27274]
  2,5-diamino-6-(1-D-ribitylamino)pyrimidin-4(3H)-one 5'-phosphate + NADP(+) = 2,5-diamino-6-(1-D-ribosylamino)pyrimidin-4(3H)-one 5'-phosphate + NADPH + H(+) [RHEA:27278]
